Organism: Corynebacterium marinum DSM 44953. Proteins placed by automatic annotation (unreviewed entries).

Sub-pathway: (S)-lactate from pyruvate
Step 1 of 1: L-lactate dehydrogenase (EC 1.1.1.27). Genes: ldh (B840_11785, A0A0B6TPW5)
  (S)-lactate + NAD(+) = pyruvate + NADH + H(+) [RHEA:23444]

Pathway: pyruvate fermentation to lactate (fermentation) in Corynebacterium marinum DSM 44953.
